Prostaglandin biosynthesis in Leishmania martiniquensis

Class: Lipid metabolism. Proteins placed by automatic annotation (unreviewed entries).

Other members. Genes: LSCM1_04946 (A0A836KZA4)
